Organism: Streptococcus constellatus subsp. pharyngis SK1060 = CCUG 46377. Proteins placed by automatic annotation (unreviewed entries).

Sub-pathway: (S)-tetrahydrodipicolinate from L-aspartate
Step 1 of 4: aspartate kinase (EC 2.7.2.4). Genes: ANG5_1641 (F9P403)
  L-aspartate + ATP = 4-phospho-L-aspartate + ADP [RHEA:23776]
Step 2 of 4: aspartate-semialdehyde dehydrogenase (EC 1.2.1.11). Genes: asd (ANG5_0079, F9P5M1)
  L-aspartate 4-semialdehyde + phosphate + NADP(+) = 4-phospho-L-aspartate + NADPH + H(+) [RHEA:24284]

Pathway: L-lysine biosynthesis via DAP pathway (amino-acid biosynthesis) in Streptococcus constellatus subsp. pharyngis SK1060 = CCUG 46377.
